Recognition of fungal and bacterial pathogens and immunity response

Organism: Panicum hallii var. hallii ("HAL2")
Source: Plant Reactome R-PHH-9611432; GO: response to stress (GO:0006950)

Inferred computationally, by protein orthology, from the curated rice pathway; names of forms and residue numbers follow that pathway's proteins.

Parent pathway: Responses to stimuli: biotic stimuli and stresses

Steps, following the curated links (steps without a link are placed after those that make their inputs):

Step 1: phosphorylation of SPL11
Reaction: SPL11 (GQ55_3G443000) => phospho-phosphorylated-SPL11 (GQ55_3G443000)
Compartment: nucleoplasm
Catalyst: GQ55_2G461600, protein kinase activity
Where:
  phospho-phosphorylated-SPL11 (GQ55_3G443000): with phosphorylated residue

Step 2: ubiquitination of SPIN6
Reaction: GQ55_2G461600 => GQ55_2G461600 {ubiquitinylated lysine}
Compartment: nucleoplasm
Catalyst: phospho-phosphorylated-SPL11 (GQ55_3G443000), ubiquitin-ubiquitin ligase activity

Step 3: phosphorylation of RBOHB by SDS2 complex
Reaction: RBOHB (GQ55_5G354900) => phospho-phosphorylated-RBOHB (GQ55_5G354900)
Compartment: plasma membrane
Catalyst: phospho-phosphorylated-RLCK176 (GQ55_3G085900) [cytosol], protein kinase activity
Where:
  phospho-phosphorylated-RBOHB (GQ55_5G354900): with phosphorylated residue
  phospho-phosphorylated-RLCK176 (GQ55_3G085900): with phosphorylated residue

Step 4: RBOHB generate superoxide in plasma membrane in response to biotic stress
Reaction: O2 + NADPH => NADP+ + H+ + O2.-
Compartment: cytosol
Catalyst: phospho-phosphorylated-RBOHB (GQ55_5G354900) [plasma membrane], oxidoreductase activity, acting on NAD(P)H (EC 1.6)
Where:
  O2.- = superoxide

Step 5: fungal pathogen recognition step1 by LYP6
Reaction: LYP6 (GQ55_4G299200) [plasma membrane] + chitin [extracellular region] => chitin:LYP6 [plasma membrane]
Where:
  chitin = complex of GlcNAc
  GlcNAc = aldehydo-N-acetyl-D-glucosamine
  chitin:LYP6 = complex of LYP6 (GQ55_4G299200), chitin (from fungal pathogen)
  chitin (from fungal pathogen) = complex of GlcNAc
Followed by: step 6

Step 6: Fungal recognition step 2: LYP6:chitin activates CERK1
Reaction: CERK1:RacGEF1 + chitin:LYP6 => chitin:LYP6:phospho-CERK1:RacGEF1
Compartment: plasma membrane
Where:
  CERK1:RacGEF1 = complex of GQ55_5G091500, CERK1 (GQ55_6G271200)
  chitin:LYP6:phospho-CERK1:RacGEF1 = complex of chitin:LYP6, phospho-phosphorylated-CERK1 (GQ55_6G271200), GQ55_5G091500
  phospho-phosphorylated-CERK1 (GQ55_6G271200): with phosphorylated residue

Step 7: Superoxide dismutase cytosol
Reaction: H+ + O2.- => O2 + H2O2
Compartment: cytosol
Catalyst: SOD/SODCC, superoxide dismutase copper chaperone activity
Where:
  SOD/SODCC = any of GQ55_2G474300, GQ55_9G475800
Follows, from another pathway: RBOHs generate superoxide from oxygen in plasma membrane (in Generation of superoxide radicals)
Leads on, in another pathway, to: Catalase cytosol (in Removal of superoxide radicals)

Step 8: fungal pathogen recognition step1 by LYP4
Reaction: LYP4 (GQ55_2G276200) [plasma membrane] + chitin [extracellular region] => chitin:LYP4 [plasma membrane]
Where:
  chitin:LYP4 = complex of LYP4 (GQ55_2G276200), chitin (from fungal pathogen)

Step 9: Fungal recognition step 2: CEBiP:chitin activates CERK1
Reaction: CERK1:RacGEF1 + 2xCEBiP:Chitin => Chitin:CEBiP:PhosCERK1:RacGEF1
Compartment: plasma membrane
Where:
  2xCEBiP:Chitin = complex of 2 CEBiP (GQ55_9G625300), chitin (from fungal pathogen)
  Chitin:CEBiP:PhosCERK1:RacGEF1 = complex of GQ55_5G091500, phospho-phosphorylated-CERK1 (GQ55_6G271200), 2xCEBiP:Chitin

Genes (11): GQ55_2G276200, GQ55_2G461600, GQ55_2G474300, GQ55_3G085900, GQ55_3G443000, GQ55_4G299200, GQ55_5G091500, GQ55_5G354900, GQ55_6G271200, GQ55_9G475800, GQ55_9G625300